One subsystem of 1982626.4 (emmamglass/ProbioticsAndWomensHealth), a genome-scale metabolic model of Faecalibacillus intestinalis: 13 reactions and 11 genes.
The model file names no subsystems; reactions are grouped by the subsystem or pathway that their identifiers have in BiGG, VMH, KEGG or MetaCyc, so a group may be only a fragment of its pathway.
The model names genes by KEGG entries, such as erm:EYR00_07925. These are probably homologs, not this organism's own genes.

- Pantetheine + ATP ⇌ Phosphopantetheine + ADP + H+ in the cytosol. ATP:pantothenate 4'-phosphotransferase (EC 2.7.1.33, 2.7.1.34), encoded by erm:EYR00_07925.
- ATP + Phosphopantetheine → PPi + Dephospho-CoA in the cytosol. Pantetheine-Phosphate Adenylyltransferase (EC 2.7.7.3), encoded by erm:EYR00_05555.
- ATP + Dephospho-CoA → ADP + CoA + H+ in the cytosol. Dephospho-Coa Kinase (EC 2.7.1.24), encoded by erm:EYR00_04925.
- N-Pantothenoylcysteine + ATP ⇌ (R)-4'-Phosphopantothenoyl-L-cysteine + ADP + H+ in the cytosol. ATP:pantothenate 4'-phosphotransferase (EC 2.7.1.33), encoded by erm:EYR00_07925.
- (R)-4'-Phosphopantothenoyl-L-cysteine + H+ → CO2 + Phosphopantetheine in the cytosol. N-[(R)-4'-Phosphopantothenoyl]-L-cysteine carboxy-lyase (EC 4.1.1.36), encoded by erm:EYR00_07920.
- 2 Pyruvate + H+ → ALCTT + CO2 in the cytosol. Acetolactate Synthase (EC 2.2.1.6), encoded by erm:EYR00_14205 or erm:EYR00_14235.
- NADPH + H+ + ALCTT ⇌ 2,3-Dihydroxy-isovalerate + NADP in the cytosol. 2,3-Dihydroxy-3-Methylbutanoate:Nadp+ Oxidoreductase (Isomerizing) (EC 1.1.1.86), encoded by erm:EYR00_14230.
- 2,3-Dihydroxy-isovalerate → H2O + 3-Methyl-2-oxobutanoate in the cytosol. 2,3-Dihydroxy-3-methylbutanoate hydro-lyase (EC 4.2.1.9), encoded by ebm:SG0102_05670.
- Pantoate + NADP ⇌ 2-Dehydropantoate + NADPH + H+ in the cytosol. (R)-Pantoate:NADP+ 2-oxidoreductase (EC 1.1.1.169), encoded by rto:RTO_24400 or sdz:Asd1617_00381.
- apo-ACP + CoA ⇌ Adenosine 3-5-bisphosphate + ACP in the cytosol. CoA:apo-[acyl-carrier-protein] pantetheinephosphotransferase (EC 2.7.8.-, 2.7.8.7), encoded by tsg:HLK68_06645.
- PAN [extracellular] + H2O [cytosol] + ATP [cytosol] → ADP [cytosol] + Phosphate [cytosol] + H+ [cytosol] + PAN [cytosol]. ATP:pantothenate 4-phosphotransferase, no gene assigned.
- PAN + ATP ⇌ 4-phosphopantothenate + ADP + H+ in the cytosol. ATP:pantothenate 4'-phosphotransferase (EC 2.7.1.33), encoded by erm:EYR00_07925.
- 4-phosphopantothenate + CTP + L-Cysteine → PPi + CMP + 2 H+ + (R)-4'-Phosphopantothenoyl-L-cysteine in the cytosol. (R)-4'-Phosphopantothenate:L-Cysteine Ligase (EC 6.3.2.5), encoded by erm:EYR00_07920.

Genes: erm:EYR00_07925, erm:EYR00_14205, erm:EYR00_14235, erm:EYR00_14230, erm:EYR00_05555, erm:EYR00_07920, ebm:SG0102_05670, rto:RTO_24400, sdz:Asd1617_00381, tsg:HLK68_06645, erm:EYR00_04925

Subsystem: Pantothenate and CoA biosynthesis